GMP biosynthesis in Psychrosphaera haliotis

Class: Purine metabolism. Proteins placed by automatic annotation (unreviewed entries).

Sub-pathway: GMP from XMP (L-Gln route)
Step 1 of 1: GMP synthase (glutamine-hydrolyzing) (EC 6.3.5.2). Genes: guaA (GNP35_08040, A0A6N8FB90)
  XMP + L-glutamine + ATP + H2O = GMP + L-glutamate + AMP + diphosphate + 2 H(+) [RHEA:11680]
